Organism: Ligilactobacillus ruminis ATCC 27782. Proteins placed by automatic annotation (unreviewed entries).

Sub-pathway: GMP from XMP (L-Gln route)
Step 1 of 1: GMP synthase (glutamine-hydrolyzing) (EC 6.3.5.2). Genes: guaA (LRC_18220, G2SMD7)
  XMP + L-glutamine + ATP + H2O = GMP + L-glutamate + AMP + diphosphate + 2 H(+) [RHEA:11680]

Pathway: GMP biosynthesis (purine metabolism) in Ligilactobacillus ruminis ATCC 27782.
